IMP biosynthesis via de novo pathway in Bradyrhizobium canariense

Class: Purine metabolism. Proteins placed by automatic annotation (unreviewed entries).

Sub-pathway: IMP from 5-formamido-1-(5-phospho-D-ribosyl)imidazole-4-carboxamide
Step 1 of 1: IMP cyclohydrolase (EC 3.5.4.10); phosphoribosylaminoimidazolecarboxamide formyltransferase (EC 2.1.2.3). Genes: purH (SAMN05444158_5138, A0A1H1Z0P9)
  IMP + H2O = 5-formamido-1-(5-phospho-D-ribosyl)imidazole-4-carboxamide [RHEA:18445]
  (6R)-10-formyltetrahydrofolate + 5-amino-1-(5-phospho-beta-D-ribosyl)imidazole-4-carboxamide = 5-formamido-1-(5-phospho-D-ribosyl)imidazole-4-carboxamide + (6S)-5,6,7,8-tetrahydrofolate [RHEA:22192]

Sub-pathway: N(1)-(5-phospho-D-ribosyl)glycinamide from 5-phospho-alpha-D-ribose 1-diphosphate
Step 1 of 2: amidophosphoribosyltransferase (EC 2.4.2.14). Genes: purF (SAMN05444158_1804, A0A1H1RIW5)
  5-phospho-beta-D-ribosylamine + L-glutamate + diphosphate = 5-phospho-alpha-D-ribose 1-diphosphate + L-glutamine + H2O [RHEA:14905]
Step 2 of 2: phosphoribosylamine--glycine ligase (EC 6.3.4.13). Genes: purD (SAMN05444158_3694, A0A1H1W563)
  5-phospho-beta-D-ribosylamine + glycine + ATP = N(1)-(5-phospho-beta-D-ribosyl)glycinamide + ADP + phosphate + H(+) [RHEA:17453]

Sub-pathway: N(2)-formyl-N(1)-(5-phospho-D-ribosyl)glycinamide from N(1)-(5-phospho-D-ribosyl)glycinamide (10-formyl THF route)
Step 1 of 1: phosphoribosylglycinamide formyltransferase 1 (EC 2.1.2.2). Genes: purN (SAMN05444158_1758, A0A1H1RF21)
  N(1)-(5-phospho-beta-D-ribosyl)glycinamide + (6R)-10-formyltetrahydrofolate = N(2)-formyl-N(1)-(5-phospho-beta-D-ribosyl)glycinamide + (6S)-5,6,7,8-tetrahydrofolate + H(+) [RHEA:15053]

Sub-pathway: 5-amino-1-(5-phospho-D-ribosyl)imidazole from N(2)-formyl-N(1)-(5-phospho-D-ribosyl)glycinamide
Step 1 of 2: phosphoribosylformylglycinamidine synthase (EC 6.3.5.3). Genes: purS (SAMN05444158_0320, A0A1H1MQ49), purL (SAMN05444158_0325, A0A1H1MQP0)
  N(2)-formyl-N(1)-(5-phospho-beta-D-ribosyl)glycinamide + L-glutamine + ATP + H2O = 2-formamido-N(1)-(5-O-phospho-beta-D-ribosyl)acetamidine + L-glutamate + ADP + phosphate + H(+) [RHEA:17129]
Step 1 of 2: phosphoribosylformylglycinamidine synthase (EC 6.3.5.3); glutaminase (EC 3.5.1.2). Genes: purQ (SAMN05444158_0321, A0A1H1MRP0)
  N(2)-formyl-N(1)-(5-phospho-beta-D-ribosyl)glycinamide + L-glutamine + ATP + H2O = 2-formamido-N(1)-(5-O-phospho-beta-D-ribosyl)acetamidine + L-glutamate + ADP + phosphate + H(+) [RHEA:17129]
  L-glutamine + H2O = L-glutamate + NH4(+) [RHEA:15889]
Step 2 of 2: phosphoribosylformylglycinamidine cyclo-ligase (EC 6.3.3.1). Genes: purM (SAMN05444158_1759, A0A1H1RET2)
  2-formamido-N(1)-(5-O-phospho-beta-D-ribosyl)acetamidine + ATP = 5-amino-1-(5-phospho-beta-D-ribosyl)imidazole + ADP + phosphate + H(+) [RHEA:23032]

Sub-pathway: 5-amino-1-(5-phospho-D-ribosyl)imidazole-4-carboxylate from 5-amino-1-(5-phospho-D-ribosyl)imidazole (N5-CAIR route)
Step 1 of 2: 5-(carboxyamino)imidazole ribonucleotide synthase (EC 6.3.4.18). Genes: purK (SAMN05444158_6043, A0A1H2AC39)
  5-amino-1-(5-phospho-beta-D-ribosyl)imidazole + hydrogencarbonate + ATP = 5-carboxyamino-1-(5-phospho-D-ribosyl)imidazole + ADP + phosphate + 2 H(+) [RHEA:19317]
Step 2 of 2: 5-(carboxyamino)imidazole ribonucleotide mutase (EC 5.4.99.18). Genes: purE (SAMN05444158_6044, A0A1H2ABX2)
  5-carboxyamino-1-(5-phospho-D-ribosyl)imidazole + H(+) = 5-amino-1-(5-phospho-D-ribosyl)imidazole-4-carboxylate [RHEA:13193]

Sub-pathway: 5-amino-1-(5-phospho-D-ribosyl)imidazole-4-carboxamide from 5-amino-1-(5-phospho-D-ribosyl)imidazole-4-carboxylate
Step 1 of 2: phosphoribosylaminoimidazolesuccinocarboxamide synthase (EC 6.3.2.6). Genes: purC (BSZ18_14085, A0A1H1MQG7), purC (SAMN05444158_5362, A0A1H1ZCR3)
  5-amino-1-(5-phospho-D-ribosyl)imidazole-4-carboxylate + L-aspartate + ATP = (2S)-2-[5-amino-1-(5-phospho-beta-D-ribosyl)imidazole-4-carboxamido]succinate + ADP + phosphate + 2 H(+) [RHEA:22628]
Step 2 of 2: adenylosuccinate lyase (EC 4.3.2.2). Genes: SAMN05444158_0350 (A0A1H1MT69)
  (2S)-2-[5-amino-1-(5-phospho-beta-D-ribosyl)imidazole-4-carboxamido]succinate = 5-amino-1-(5-phospho-beta-D-ribosyl)imidazole-4-carboxamide + fumarate [RHEA:23920]
  N(6)-(1,2-dicarboxyethyl)-AMP = fumarate + AMP [RHEA:16853]

Sub-pathway: formate from 10-formyl-5,6,7,8-tetrahydrofolate
Step 1 of 1: formyltetrahydrofolate deformylase (EC 3.5.1.10). Genes: purU (SAMN05444158_0115, A0A1H1M914), purU (SAMN05444158_0608, A0A1H1NFL6)
  (6R)-10-formyltetrahydrofolate + H2O = (6S)-5,6,7,8-tetrahydrofolate + formate + H(+) [RHEA:19833]
